# Glycerophospholipid metabolism - Natronomonas salina
KEGG pathway nsal00564
Organism: Natronomonas salina (Prokaryotes > Archaea > Methanobacteriota > Natronomonas)
The steps and any description are KEGG's general ones. This genome's genes are matched to them by orthology.
Class: Metabolism > Lipid metabolism

## Reactions
Phosphatidylserine => Phosphatidylethanolamine. Phosphatidylserine <=> Phosphatidylethanolamine + CO2 (R02055, EC 4.1.1.65). Catalysed by phosphatidylserine decarboxylase: HWV07_02020.
1,2-Diacyl-sn-glycerol => Phosphatidate. ATP + 1,2-Diacyl-sn-glycerol <=> ADP + Phosphatidate (R02240, EC 2.7.1.107). Catalysed by diacylglycerol kinase (ATP): HWV07_18885.
sn-Glycero-3-phosphocholine => sn-Glycerol 3-phosphate + Choline. sn-Glycero-3-phosphocholine + H2O <=> Choline + sn-Glycerol 3-phosphate (R01030, EC 3.1.4.46). Catalysed by glycerophosphoryl diester phosphodiesterase: HWV07_19485.
Glycerone phosphate => sn-Glycerol 1-phosphate. sn-Glycerol 1-phosphate + NAD+ <=> Glycerone phosphate + NADH + H+ (R05679, EC 1.1.1.261). Catalysed by glycerol-1-phosphate dehydrogenase [NAD(P)+]: HWV07_05365.
sn-Glycerol 1-phosphate => 3-(O-Geranylgeranyl)-sn-glycerol 1-phosphate. Geranylgeranyl diphosphate + sn-Glycerol 1-phosphate <=> Diphosphate + 3-(O-Geranylgeranyl)-sn-glycerol 1-phosphate (R04158, EC 2.5.1.41). Catalysed by phosphoglycerol geranylgeranyltransferase: HWV07_06090.
3-(O-Geranylgeranyl)-sn-glycerol 1-phosphate => 2,3-Bis-(O-geranylgeranyl)-sn-glycerol 1-phosphate. Geranylgeranyl diphosphate + 3-(O-Geranylgeranyl)-sn-glycerol 1-phosphate <=> Diphosphate + 2,3-Bis-(O-geranylgeranyl)-sn-glycerol 1-phosphate (R04520, EC 2.5.1.42). Catalysed by geranylgeranylglycerol-phosphate geranylgeranyltransferase: HWV07_04770.
2,3-Bis-(O-geranylgeranyl)-sn-glycerol 1-phosphate => CDP-2,3-bis-(O-geranylgeranyl)-sn-glycerol. CTP + 2,3-Bis-(O-geranylgeranyl)-sn-glycerol 1-phosphate <=> Diphosphate + CDP-2,3-bis-(O-geranylgeranyl)-sn-glycerol (R08966, EC 2.7.7.67). Catalysed by CDP-2,3-bis-(O-geranylgeranyl)-sn-glycerol synthase: HWV07_08100.
CDP-2,3-bis-(O-geranylgeranyl)-sn-glycerol => 2,3-Bis-(O-geranylgeranyl)-sn-glycero-1-phospho-L-serine. CDP-2,3-bis-(O-geranylgeranyl)-sn-glycerol + L-Serine <=> CMP + 2,3-Bis-(O-geranylgeranyl)-sn-glycero-1-phospho-L-serine (R10255, EC 2.7.8.38). Catalysed by archaetidylserine synthase: HWV07_04835.
2,3-Bis-(O-geranylgeranyl)-sn-glycerol 1-phosphate => 2,3-Bis-(O-phytanyl)-sn-glycerol 1-phosphate. 2,3-Bis-(O-phytanyl)-sn-glycerol 1-phosphate + 8 NAD+ <=> 2,3-Bis-(O-geranylgeranyl)-sn-glycerol 1-phosphate + 8 NADH + 8 H+ (R10325, EC 1.3.1.101). Catalysed by digeranylgeranylglycerophospholipid reductase: HWV07_05475.
2,3-Bis-(O-geranylgeranyl)-sn-glycerol 1-phosphate => 2,3-Bis-(O-phytanyl)-sn-glycerol 1-phosphate. 2,3-Bis-(O-phytanyl)-sn-glycerol 1-phosphate + 8 NADP+ <=> 2,3-Bis-(O-geranylgeranyl)-sn-glycerol 1-phosphate + 8 NADPH + 8 H+ (R10326, EC 1.3.1.101). Catalysed by digeranylgeranylglycerophospholipid reductase: HWV07_05475.
2,3-Bis-(O-geranylgeranyl)-sn-glycerol 1-phosphate => 2,3-Bis-(O-phytanyl)-sn-glycerol 1-phosphate. 2,3-Bis-(O-phytanyl)-sn-glycerol 1-phosphate + Acceptor <=> 2,3-Bis-(O-geranylgeranyl)-sn-glycerol 1-phosphate + Reduced acceptor (R10331, EC 1.3.7.11). Catalysed by digeranylgeranylglycerophospholipid reductase: HWV07_05475.
Glycerone phosphate => sn-Glycerol 1-phosphate. sn-Glycerol 1-phosphate + NADP+ <=> Glycerone phosphate + NADPH + H+ (R05680, EC 1.1.1.261). Catalysed by glycerol-1-phosphate dehydrogenase [NAD(P)+]: HWV07_05365.
sn-Glycerol 3-phosphate <=> Glycerone phosphate. sn-Glycerol 3-phosphate + FAD <=> Glycerone phosphate + FADH2 (R00848, EC 1.1.5.3). Catalysed by glycerol-3-phosphate dehydrogenase: HWV07_02725.
sn-Glycero-3-phosphoethanolamine => Ethanolamine + sn-Glycerol 3-phosphate. sn-Glycero-3-phosphoethanolamine + H2O <=> Ethanolamine + sn-Glycerol 3-phosphate (R01470, EC 3.1.4.46). Catalysed by glycerophosphoryl diester phosphodiesterase: HWV07_19485.
